Organism: Bacillus licheniformis DSM 13 = ATCC 14580. Proteins placed by automatic annotation (unreviewed entries).

Sub-pathway: IMP from hypoxanthine
Step 1 of 1: hypoxanthine phosphoribosyltransferase (EC 2.4.2.8). Genes: hprT (BL05003, Q65PF3)
  IMP + diphosphate = hypoxanthine + 5-phospho-alpha-D-ribose 1-diphosphate [RHEA:17973]
  GMP + diphosphate = guanine + 5-phospho-alpha-D-ribose 1-diphosphate [RHEA:25424]

Pathway: IMP biosynthesis via salvage pathway (purine metabolism) in Bacillus licheniformis DSM 13 = ATCC 14580.
